D-glucarate degradation in Variovorax guangxiensis

Class: Carbohydrate acid metabolism. Proteins placed by automatic annotation (unreviewed entries).

Sub-pathway: 2,5-dioxopentanoate from D-glucarate
Step 1 of 2: glucarate dehydratase (EC 4.2.1.40). Genes: gudD (EAH82_08000, A0A502DTS4), GGD71_005234 (A0A840G595)
  D-glucarate = 5-dehydro-4-deoxy-D-glucarate + H2O [RHEA:14573]
Step 2 of 2: 5-dehydro-4-deoxyglucarate dehydratase (EC 4.2.1.41). Genes: GGD71_005237 (A0A3S1F522), kdgD (EAH82_14165, A0A502DTI6)
  5-dehydro-4-deoxy-D-glucarate + H(+) = 2,5-dioxopentanoate + CO2 + H2O [RHEA:24608]
